Protein pupylation in Tsukamurella paurometabola DSM 20162

Class: Protein modification. Proteins placed by automatic annotation (unreviewed entries).

Other members. Genes: pafA (Tpau_2166, D5UPM0)
